S-adenosyl-L-methionine biosynthesis in Halobacillus halophilus DSM 2266

Class: Amino-acid biosynthesis. Proteins placed by automatic annotation (unreviewed entries).

Sub-pathway: S-adenosyl-L-methionine from L-methionine
Step 1 of 1: methionine adenosyltransferase (EC 2.5.1.6). Genes: metK (HBHAL_3853, I0JPX6)
  L-methionine + ATP + H2O = S-adenosyl-L-methionine + phosphate + diphosphate [RHEA:21080]
